3110040N11Rik
Organism: Mus musculus (translated from human by orthology)
Evidence: text mining, prediction, high-throughput screens or automatic expansion of pathway diagrams; not curated as such by hand
Identifier: Q9CRC3
Protein name: UPF0235 protein C15orf40 homolog

Text-mined or predicted regulation:
- Transcription factors without a cited paper, each regulates transcription of 3110040N11Rik: Ctcf [ENCODE-proximal, PAZAR, DoRothEA confidence D]; E2f4, Ets1, Hnf4a, Tfap2c [PAZAR, DoRothEA confidence D]